CTP biosynthesis via salvage pathway in Amphilophus citrinellus

Class: Pyrimidine metabolism. Proteins placed by automatic annotation (unreviewed entries).

Sub-pathway: CTP from cytidine
Step 1 of 3: uridine/cytidine kinase (EC 2.7.1.48). Genes: ENSACIG00000015555.1 (A0A3Q0SAA0), ENSACIG00000019962.1 (A0A3Q0SSM0)
  uridine + ATP = UMP + ADP + H(+) [RHEA:16825]
  cytidine + ATP = CMP + ADP + H(+) [RHEA:24674]
Step 1 of 3: uridine/cytidine kinase (EC 2.7.1.48). Genes: ENSACIG00000003996.1 (A0A3Q0R539), ENSACIG00000011225.1 (A0A3Q0S1W4), ENSACIG00000015250.1 (A0A3Q0S455), ENSACIG00000019724.1 (A0A3Q0SQ77)
  cytidine + ATP = CMP + ADP + H(+) [RHEA:24674]
  uridine + ATP = UMP + ADP + H(+) [RHEA:16825]
